Mycobactin biosynthesis in Corynebacterium occultum

Class: Siderophore biosynthesis. Proteins placed by automatic annotation (unreviewed entries).

Other members. Genes: entF (COCCU_10470, A0A6B8VV53)
